Tricarboxylic acid cycle in Nostoc flagelliforme CCNUN1

Class: Carbohydrate metabolism. Proteins placed by automatic annotation (unreviewed entries).

Sub-pathway: isocitrate from oxaloacetate
Step 1 of 2: citrate synthase (unknown stereospecificity) (EC 2.3.3.16); citrate (Si)-synthase (EC 2.3.3.1). Genes: COO91_02982 (A0A2K8SNW4)
  oxaloacetate + acetyl-CoA + H2O = citrate + CoA + H(+) [RHEA:16845]
Step 2 of 2: aconitate hydratase (EC 4.2.1.3); 2-methylisocitrate dehydratase (EC 4.2.1.99). Genes: COO91_06234 (A0A2K8SXQ3)
  citrate = D-threo-isocitrate [RHEA:10336]
  (2S,3R)-3-hydroxybutane-1,2,3-tricarboxylate = 2-methyl-cis-aconitate + H2O [RHEA:17941]
